Organism: Mus musculus (translated from human by orthology)

Regulation collected from pathway and interaction resources:
- Myc (Myc proto-oncogene protein) activates [this gene product] [SPIKE; PMID 17093053]
- Ar (Androgen receptor) regulates transcription of [this gene product] [HTRIdb; PMID 20610535]
- Foxp3 (Forkhead box protein P3) regulates transcription of [this gene product] [HTRIdb; PMID 20554955]

Target: Nol10
Identifier: Q5RJG1
Protein name: Nucleolar protein 10